Dafachronic acid biosynthesis in Chrysemys picta bellii

Class: Steroid hormone biosynthesis. Proteins placed by automatic annotation (unreviewed entries).

Member: cholesterol 7-desaturase (EC 1.14.19.21). Genes: LOC101940467 (A0A8C3I3Y2)
  cholesterol + NADH + O2 + H(+) = 7-dehydrocholesterol + NAD(+) + 2 H2O [RHEA:51644]
  cholesterol + NADPH + O2 + H(+) = 7-dehydrocholesterol + NADP(+) + 2 H2O [RHEA:45024]
